Gravitropism under normal or artificial gravity environments

Organism: Dioscorea rotundata
Source: Plant Reactome R-DRO-9826798; GO: gravitropism (GO:0009630)

Inferred computationally, by protein orthology, from the curated rice pathway; names of forms and residue numbers follow that pathway's proteins.

Parent pathway: Responses to stimuli: abiotic stimuli and stresses
Contains the pathways:
- Regulation of seed germination and coleoptile growth under submergence and normal gravity environment
- Root gravitropism
- Shoot gravitropism: development, growth, and architecture of shoot in response to gravity

Participating genes (sub-pathways included) (88): DRNTG_02892, DRNTG_06954, DRNTG_12042, DRNTG_14868, DRNTG_17673, DRNTG_19350, DRNTG_21242, DRNTG_29045, DRNTG_29412, DRNTG_32659, DRNTG_33586, DRNTG_34990, DRNTG_35440, DRNTG_35441, LOC120249749, LOC120249942, LOC120250064, LOC120250084, LOC120250229, LOC120250413, LOC120250599, LOC120251481, LOC120251483, LOC120251600, LOC120251661, LOC120251765, LOC120252817, LOC120253399, LOC120253464, LOC120253880, LOC120254057, LOC120254058, LOC120256458, LOC120257999, LOC120259198, LOC120259273, LOC120259873, LOC120259997, LOC120260530, LOC120261240, LOC120261270, LOC120261770, LOC120262431, LOC120262938, LOC120263800, LOC120264328, LOC120264375, LOC120264767, LOC120264911, LOC120265694, LOC120265724, LOC120265979, LOC120266421, LOC120267558, LOC120268234, LOC120268818, LOC120268903, LOC120271466, LOC120271467, LOC120271502, LOC120272002, LOC120272050, LOC120272139, LOC120272149, LOC120272373, LOC120272456, LOC120273636, LOC120273827, LOC120273856, LOC120274012, LOC120275090, LOC120275696, LOC120276531, LOC120276991, LOC120277277, LOC120278183, LOC120279111, LOC120279163, LOC120279341, LOC120280175, LOC120280261, LOC120280570, LOC120282048, LOC120282049, LOC120282364, LOC120283308, LOC120283473, LOC120283813
Oryza sativa Japonica Group genes: RBOHE, RBOHF